# Lipopolysaccharide biosynthesis - Pelagibacterium nitratireducens
KEGG pathway pnf00540
Organism: Pelagibacterium nitratireducens (Prokaryotes > Bacteria > Alphaproteobacteria > Pelagibacterium)
Derived from the reference map by orthology, which does not show that the pathway is active here.
Only part of this genome's gene assignments is listed here.
Class: Metabolism > Glycan biosynthesis and metabolism

Lipopolysaccharide (LPS) is the major component of the outer membrane of Gram-negative bacteria consisting of three domains: a hydrophobic anchor called lipid A, a non-repeating core oligosaccharide (OS) and a repetitive glycan polymer called O-antigen or O-polysaccharide (O-PS). The enzymes for the biosynthesis of lipid A are well conserved among Gram-negative bacterial species. The core OS connecting lipid A with O-antigen is divided into inner and outer parts. Five core types, K-12 and R1-R4, are identified in Escherichia coli, with the common inner part composed of Kdo (ketodeoxyoctulosonic acid) and Hep (heptose) residues and the outer part made of various sugar residues. O-antigen is the most variable part used for serotyping of pathogenic Escherichia coli, where about 170 types are known. All three domains are involved in toxicity, pathogenicity, antimicrobial resistance and other activities.

Reactions
  UDP-N-acetyl-alpha-D-glucosamine => UDP-3-O-(3-hydroxytetradecanoyl)-N-acetylglucosamine. (3R)-3-Hydroxytetradecanoyl-[acyl-carrier protein] + UDP-N-acetyl-alpha-D-glucosamine <=> Acyl-carrier protein + UDP-3-O-(3-hydroxytetradecanoyl)-N-acetylglucosamine (R04567, EC 2.3.1.129). Catalysed by UDP-N-acetylglucosamine acyltransferase: lpxA (V6617_10640).
  UDP-3-O-(3-hydroxytetradecanoyl)-N-acetylglucosamine => UDP-3-O-(3-hydroxytetradecanoyl)-D-glucosamine. UDP-3-O-(3-hydroxytetradecanoyl)-N-acetylglucosamine + H2O <=> UDP-3-O-(3-hydroxytetradecanoyl)-D-glucosamine + Acetate (R04587, EC 3.5.1.108). Catalysed by UDP-3-O-[3-hydroxymyristoyl] N-acetylglucosamine deacetylase: lpxC (V6617_06845).
  UDP-3-O-(3-hydroxytetradecanoyl)-D-glucosamine => UDP-2,3-bis(3-hydroxytetradecanoyl)glucosamine. UDP-3-O-(3-hydroxytetradecanoyl)-D-glucosamine + (3R)-3-Hydroxytetradecanoyl-[acyl-carrier protein] <=> UDP-2,3-bis(3-hydroxytetradecanoyl)glucosamine + Acyl-carrier protein (R04550, EC 2.3.1.191). Catalysed by UDP-3-O-[3-hydroxymyristoyl] glucosamine N-acyltransferase: lpxD (V6617_10650).
